Organism: Arabidopsis thaliana
Source: MapMan bin assignment (MapMan store resource 532)

Genes assigned to this bin (1):
- ELO1 (Paxneb protein-like protein)

MapMan bin: RNA biosynthesis > RNA polymerase II-dependent transcription > transcription elongation > ELONGATOR transcription elongation complex > component ELP4
Identifier: 15.3.5.2.4
Parent bin: RNA biosynthesis > RNA polymerase II-dependent transcription > transcription elongation > ELONGATOR transcription elongation complex
